Biosynthesis of protectin and resolvin conjugates in tissue regeneration (PCTR and RCTR)

Organism: Bos taurus
Source: Reactome R-BTA-9026766; GO: long-chain fatty acid biosynthetic process (GO:0042759)

Inferred computationally, by protein orthology, from the curated human pathway; names of forms and residue numbers follow that pathway's proteins.

References, PMID: 25713027, 28802833, 25359497

Part of: Biosynthesis of DHA-derived sulfido conjugates

Steps:

Reaction 1: LTC4S trimer transfers GSH to 7S(8)-epoxy-17(S)-HDHA to form RCTR1
Equation: 7S(8)-epoxy-17(S)-HDHA + GSH -> RCTR1
Location: cytosol
Catalyst: LTC4S trimer [endoplasmic reticulum membrane], glutathione transferase activity (EC 2.5.1.18)
Where:
  7S(8)-epoxy-17(S)-HDHA = 7S(8)-epoxy-17(S)-hydroxydocosahexaenoic acid
  GSH = glutathionate(1-)
  RCTR1 = (8S)-glutathionyl-(7R,17S)-dihydroxy-(4Z,9,11,13Z,15E,19Z)-docosahexaenoate(2-)
  LTC4S trimer = complex of 3 LTC4S
References, PMID: 25713027, 27791009

Members (1): LTC4S